# Protein homeostasis > ubiquitin-proteasome system > ubiquitin-fold protein conjugation > Cullin-based ubiquitylation complexes > CUL3-BTB E3 ubiquitin ligase complexes > BTB/POZ substrate adaptor activities

Organism: Miscanthus sinensis
Source: MapMan bin assignment (PLAZA 5.0)

Protein homeostasis > ubiquitin-proteasome system > ubiquitin-fold protein conjugation > Cullin-based ubiquitylation complexes > CUL3-BTB E3 ubiquitin ligase complexes > BTB/POZ substrate adaptor activities > substate adaptor (NPH3) (2):
Misin07G380200 Misin08G173700

Protein homeostasis > ubiquitin-proteasome system > ubiquitin-fold protein conjugation > Cullin-based ubiquitylation complexes > CUL3-BTB E3 ubiquitin ligase complexes > BTB/POZ substrate adaptor activities > substrate adaptor (SETH6) (1):
Misin01G356300

Protein homeostasis > ubiquitin-proteasome system > ubiquitin-fold protein conjugation > Cullin-based ubiquitylation complexes > CUL3-BTB E3 ubiquitin ligase complexes > BTB/POZ substrate adaptor activities > substate adaptor (LRB) (4):
Misin07G112900, Misin08G112300, Misin18G146900, Misin19G148100

Protein homeostasis > ubiquitin-proteasome system > ubiquitin-fold protein conjugation > Cullin-based ubiquitylation complexes > CUL3-BTB E3 ubiquitin ligase complexes > BTB/POZ substrate adaptor activities > substate adaptor (FBL) (2):
Misin06G386200, MisinT217900

Protein homeostasis > ubiquitin-proteasome system > ubiquitin-fold protein conjugation > Cullin-based ubiquitylation complexes > CUL3-BTB E3 ubiquitin ligase complexes > BTB/POZ substrate adaptor activities > substate adaptor (BT) (8):
Misin05G378600, Misin06G355200, Misin06G384200, Misin07G392100, Misin08G188600, Misin11G118400, Misin12G124400, MisinT045600

Protein homeostasis > ubiquitin-proteasome system > ubiquitin-fold protein conjugation > Cullin-based ubiquitylation complexes > CUL3-BTB E3 ubiquitin ligase complexes > BTB/POZ substrate adaptor activities > substate adaptor (BPH1) (2):
Misin11G247800, Misin12G272800

Protein homeostasis > ubiquitin-proteasome system > ubiquitin-fold protein conjugation > Cullin-based ubiquitylation complexes > CUL3-BTB E3 ubiquitin ligase complexes > BTB/POZ substrate adaptor activities > substrate adaptor (BPM) (6):
Misin03G036100 Misin04G378500 Misin03G007600 Misin03G358900 Misin01G053800 Misin04G000800

Protein homeostasis > ubiquitin-proteasome system > ubiquitin-fold protein conjugation > Cullin-based ubiquitylation complexes > CUL3-BTB E3 ubiquitin ligase complexes > BTB/POZ substrate adaptor activities > substrate adaptor (AHT) (5):
- Misin04G098800
- Misin07G195300
- Misin07G203400
- Misin07G219300
- Misin13G193300

Protein homeostasis > ubiquitin-proteasome system > ubiquitin-fold protein conjugation > Cullin-based ubiquitylation complexes > CUL3-BTB E3 ubiquitin ligase complexes > BTB/POZ substrate adaptor activities > substrate adaptor (NPY) (10):
- Misin01G157300
- Misin01G444700
- Misin02G146400
- Misin02G423600
- Misin03G176600
- Misin04G187300
- Misin14G137500
- Misin15G156300
- Misin18G071200
- Misin19G075900

Protein homeostasis > ubiquitin-proteasome system > ubiquitin-fold protein conjugation > Cullin-based ubiquitylation complexes > CUL3-BTB E3 ubiquitin ligase complexes > BTB/POZ substrate adaptor activities > substrate adaptor (NCL/NCH) (2):
Misin01G443500 Misin02G424500

Identifier: 19.2.2.8.2.2
Parent bin: Protein homeostasis > ubiquitin-proteasome system > ubiquitin-fold protein conjugation > Cullin-based ubiquitylation complexes > CUL3-BTB E3 ubiquitin ligase complexes
Child terms with annotated genes: Protein homeostasis > ubiquitin-proteasome system > ubiquitin-fold protein conjugation > Cullin-based ubiquitylation complexes > CUL3-BTB E3 ubiquitin ligase complexes > BTB/POZ substrate adaptor activities > substate adaptor (NPH3) (2); Protein homeostasis > ubiquitin-proteasome system > ubiquitin-fold protein conjugation > Cullin-based ubiquitylation complexes > CUL3-BTB E3 ubiquitin ligase complexes > BTB/POZ substrate adaptor activities > substrate adaptor (SETH6) (1); Protein homeostasis > ubiquitin-proteasome system > ubiquitin-fold protein conjugation > Cullin-based ubiquitylation complexes > CUL3-BTB E3 ubiquitin ligase complexes > BTB/POZ substrate adaptor activities > substate adaptor (LRB) (4); Protein homeostasis > ubiquitin-proteasome system > ubiquitin-fold protein conjugation > Cullin-based ubiquitylation complexes > CUL3-BTB E3 ubiquitin ligase complexes > BTB/POZ substrate adaptor activities > substate adaptor (FBL) (2); Protein homeostasis > ubiquitin-proteasome system > ubiquitin-fold protein conjugation > Cullin-based ubiquitylation complexes > CUL3-BTB E3 ubiquitin ligase complexes > BTB/POZ substrate adaptor activities > substate adaptor (BT) (8); Protein homeostasis > ubiquitin-proteasome system > ubiquitin-fold protein conjugation > Cullin-based ubiquitylation complexes > CUL3-BTB E3 ubiquitin ligase complexes > BTB/POZ substrate adaptor activities > substate adaptor (BPH1) (2); Protein homeostasis > ubiquitin-proteasome system > ubiquitin-fold protein conjugation > Cullin-based ubiquitylation complexes > CUL3-BTB E3 ubiquitin ligase complexes > BTB/POZ substrate adaptor activities > substrate adaptor (BPM) (6); Protein homeostasis > ubiquitin-proteasome system > ubiquitin-fold protein conjugation > Cullin-based ubiquitylation complexes > CUL3-BTB E3 ubiquitin ligase complexes > BTB/POZ substrate adaptor activities > substrate adaptor (AHT) (5); Protein homeostasis > ubiquitin-proteasome system > ubiquitin-fold protein conjugation > Cullin-based ubiquitylation complexes > CUL3-BTB E3 ubiquitin ligase complexes > BTB/POZ substrate adaptor activities > substrate adaptor (NPY) (10); Protein homeostasis > ubiquitin-proteasome system > ubiquitin-fold protein conjugation > Cullin-based ubiquitylation complexes > CUL3-BTB E3 ubiquitin ligase complexes > BTB/POZ substrate adaptor activities > substrate adaptor (NCL/NCH) (2)
